Cobalamin transport and metabolism - Streptomyces fungicidicus
KEGG pathway sfug04980
Organism: Streptomyces fungicidicus (Prokaryotes > Bacteria > Actinomycetota > Streptomyces)
Projected from a reference pathway through KEGG orthologs, so not all of it need apply to this organism.
Only part of this genome's gene assignments is listed here.
Class: Organismal Systems > Digestive system

## Interactions and regulation (reference wiring, genes placed by orthology)
  Key: -> activation, -| inhibition, => induced expression, =| repressed expression, --- binding, -+- dissociation, ..> indirect effect, -/- lost interaction, ... state change.
  CNQ36_24510 [MMAB] -> Cob(II)alamin (binding/association)

## Genes
  metH (CNQ36_06970): methionine synthase [K00548; EC 2.1.1.13]
  CNQ36_24510: ATP:cob(I)alamin adenosyltransferase [K00798; EC 2.5.1.17]
